Entner-Doudoroff pathway in Erwinia billingiae Eb661

Class: Carbohydrate metabolism. Proteins placed by automatic annotation (unreviewed entries).

Member: phosphogluconate dehydratase (EC 4.2.1.12). Genes: edd (EbC_02850, D8MLT2)
  6-phospho-D-gluconate = 2-dehydro-3-deoxy-6-phospho-D-gluconate + H2O [RHEA:17277]
